# Phenylalanine metabolism - Corynebacterium afermentans subsp. lipophilum
KEGG pathway cafe00360
Organism: Corynebacterium afermentans subsp. lipophilum (Prokaryotes > Bacteria > Actinomycetota > Corynebacterium)
The steps and any description are KEGG's general ones. This genome's genes are matched to them by orthology.
Class: Metabolism > Amino acid metabolism

Reactions
- (3S)-3-Hydroxyadipyl-CoA => 3-Oxoadipyl-CoA. (3S)-3-Hydroxyadipyl-CoA + NAD+ <=> 3-Oxoadipyl-CoA + NADH + H+ (R06941, EC 1.1.1.157). Catalysed by 3-hydroxybutyryl-CoA dehydrogenase: mmgB (CAFEL_05435).
- Phenylacetyl-CoA => Phenylacetic acid. Phenylacetyl-CoA + H2O <=> Phenylacetic acid + CoA (R09840, EC 3.1.2.-). Catalysed by acyl-CoA thioesterase: paaI (CAFEL_03690).
- Phenylpyruvate <=> L-Phenylalanine. L-Phenylalanine + 2-Oxoglutarate <=> Phenylpyruvate + L-Glutamate (R00694, EC 2.6.1.9). Catalysed by histidinol-phosphate aminotransferase: pat (CAFEL_03680).
- D-Phenylalanine => Phenylpyruvate. D-Phenylalanine + H2O + Quinone <=> Phenylpyruvate + Ammonia + Hydroquinone (R01374, EC 1.4.5.1). Catalysed by D-amino-acid dehydrogenase: dadA (CAFEL_06525).

Compounds on the reference map, across all species
Pyruvate; Acetyl-CoA; Succinate; L-Phenylalanine; L-Tyrosine; Acetaldehyde; Succinyl-CoA; Fumarate; Phenylpyruvate; trans-Cinnamate; Benzoyl-CoA; Phenylacetyl-CoA; 2-Hydroxy-2,4-pentadienoate; Phenylacetaldehyde; 4-Hydroxyphenylacetate; 3-(2-Hydroxyphenyl)propanoate; trans-2-Hydroxycinnamate; alpha-Oxo-benzeneacetic acid; 3-Oxoadipyl-CoA; D-Phenylalanine; 2-Phenylacetamide; 2-Hydroxy-3-phenylpropenoate; N-Acetyl-L-phenylalanine; 4-Hydroxy-2-oxopentanoate; 3-(2,3-Dihydroxyphenyl)propanoate; Phenylacetylglutamine; 2-Hydroxy-6-oxonona-2,4-diene-1,9-dioate; Phenethylamine; 3-Hydroxyphenylacetate; Phenylacetylglycine; Phenyllactate; Phenylpropanoate; 2-Hydroxyphenylacetate; Phenylethyl alcohol; 2,6-Dihydroxyphenylacetate; Phenylacetic acid; 3-(3-Hydroxyphenyl)propanoic acid; cis-3-(Carboxy-ethyl)-3,5-cyclo-hexadiene-1,2-diol; trans-3-Hydroxycinnamate; cis-3-(3-Carboxyethenyl)-3,5-cyclohexadiene-1,2-diol; trans-2,3-Dihydroxycinnamate; 2-Hydroxy-6-ketononatrienedioate; 5-Carboxy-2-pentenoyl-CoA; (3S)-3-Hydroxyadipyl-CoA; Phenylglyoxylyl-CoA; 3-Oxo-5,6-dehydrosuberyl-CoA; 3-Oxo-5,6-dehydrosuberyl-CoA semialdehyde; 2-Oxepin-2(3H)-ylideneacetyl-CoA; 2-(1,2-Epoxy-1,2-dihydrophenyl)acetyl-CoA; Polyporic acid

Related pathways
- Glycolysis / Gluconeogenesis; Citrate cycle (TCA cycle); Tyrosine metabolism; Benzoate degradation; Phenylalanine, tyrosine and tryptophan biosynthesis
